S-adenosyl-L-methionine biosynthesis in Iodobacter ciconiae

Class: Amino-acid biosynthesis. Proteins placed by automatic annotation (unreviewed entries).

Sub-pathway: S-adenosyl-L-methionine from L-methionine
Step 1 of 1: methionine adenosyltransferase (EC 2.5.1.6). Genes: metK (EJO50_14470, A0A3S8ZVR1)
  L-methionine + ATP + H2O = S-adenosyl-L-methionine + phosphate + diphosphate [RHEA:21080]
